LPS lipid A biosynthesis in Sphingomonas melonis

Class: Bacterial outer membrane biogenesis. Proteins placed by automatic annotation (unreviewed entries).

Member: UDP-N-acetylglucosamine diphosphorylase (EC 2.7.7.23); glucosamine-1-phosphate N-acetyltransferase (EC 2.3.1.157). Genes: glmU (HD841_001071, A0A7Y9FLX6)
  N-acetyl-alpha-D-glucosamine 1-phosphate + UTP + H(+) = UDP-N-acetyl-alpha-D-glucosamine + diphosphate [RHEA:13509]
  alpha-D-glucosamine 1-phosphate + acetyl-CoA = N-acetyl-alpha-D-glucosamine 1-phosphate + CoA + H(+) [RHEA:13725]
